Biotin biosynthesis II

Organism: Synechocystis sp. PCC 6803
Source: Plant Reactome R-SPC-1119610; GO: biotin biosynthetic process (GO:0009102)

Inferred computationally, by protein orthology, from the curated rice pathway; names of forms and residue numbers follow that pathway's proteins.

Parent pathway: Cofactor biosyntheses

Steps, following the curated links (steps without a link are placed after those that make their inputs):

(1) biotin synthase
a sulfurated sulfur donor + a sulfur donor + dethiobiotin => an unsulfurated sulfur acceptor + 9-mercaptodethiobiotin
Location: cytosol
Catalysed by: bioB, biotin synthase activity (EC 2.8.1.6)
Next: step 2

(2) biotin synthase
9-mercaptodethiobiotin => Btn
Location: cytosol
Catalysed by: bioB, biotin synthase activity (EC 2.8.1.6)
Where:
  Btn = biotin

(3) 8-amino-7-oxononanoate synthase
pimeloyl-CoA + L-Ala => 7-keto-8-aminopelargonate + CO2 + CoA-SH
Location: cytosol
Catalysed by: bioF, 8-amino-7-oxononanoate synthase activity (EC 2.3.1.47)
Where:
  L-Ala = L-alanine zwitterion
  7-keto-8-aminopelargonate = 8-amino-7-oxononanoic acid
  CoA-SH = coenzyme A(4-)

Genes (2): bioB, bioF